UMP biosynthesis via de novo pathway in Dysosmobacter welbionis

Class: Pyrimidine metabolism. Proteins placed by automatic annotation (unreviewed entries).

Sub-pathway: (S)-dihydroorotate from bicarbonate
Step 1 of 3: carbamoyl-phosphate synthase (glutamine-hydrolyzing) (EC 6.3.5.5); glutaminase (EC 3.5.1.2). Genes: carA (EIO64_09875, A0A4D7AZY5)
  hydrogencarbonate + L-glutamine + 2 ATP + H2O = carbamoyl phosphate + L-glutamate + 2 ADP + phosphate + 2 H(+) [RHEA:18633]
  L-glutamine + H2O = L-glutamate + NH4(+) [RHEA:15889]
Step 1 of 3: carbamoyl-phosphate synthase (glutamine-hydrolyzing) (EC 6.3.5.5); carbamoyl-phosphate synthase (ammonia) (EC 6.3.4.16). Genes: dapF (EIO64_09870, A0A4D7APG3)
  hydrogencarbonate + L-glutamine + 2 ATP + H2O = carbamoyl phosphate + L-glutamate + 2 ADP + phosphate + 2 H(+) [RHEA:18633]
  hydrogencarbonate + NH4(+) + 2 ATP = carbamoyl phosphate + 2 ADP + phosphate + 2 H(+) [RHEA:18029]
Step 2 of 3: aspartate carbamoyltransferase (EC 2.1.3.2). Genes: pyrB (EIO64_02765, A0A4D7AXK0)
  carbamoyl phosphate + L-aspartate = N-carbamoyl-L-aspartate + phosphate + H(+) [RHEA:20013]
Step 3 of 3: dihydroorotase (EC 3.5.2.3). Genes: pyrC (EIO64_02740, A0A4D7ALE7)
  (S)-dihydroorotate + H2O = N-carbamoyl-L-aspartate + H(+) [RHEA:24296]

Sub-pathway: UMP from orotate
Step 1 of 2: orotate phosphoribosyltransferase (EC 2.4.2.10). Genes: pyrE (EIO64_02760, A0A4D7AL34)
  orotidine 5'-phosphate + diphosphate = orotate + 5-phospho-alpha-D-ribose 1-diphosphate [RHEA:10380]
Step 2 of 2: orotidine-5'-phosphate decarboxylase (EC 4.1.1.23). Genes: pyrF (EIO64_02755, A0A4D7ASC4)
  orotidine 5'-phosphate + H(+) = UMP + CO2 [RHEA:11596]
